NAD(+) biosynthesis in Mucor saturninus

Class: Cofactor biosynthesis. Proteins placed by automatic annotation (unreviewed entries).

Sub-pathway: NAD(+) from nicotinamide D-ribonucleotide
Step 1 of 1: nicotinamide-nucleotide adenylyltransferase (EC 2.7.7.1). Genes: INT47_000800 (A0A8H7RMI4)
  beta-nicotinamide D-ribonucleotide + ATP + H(+) = diphosphate + NAD(+) [RHEA:21360]

Sub-pathway: nicotinate D-ribonucleotide from nicotinate
Step 1 of 1: nicotinate phosphoribosyltransferase (EC 6.3.4.21). Genes: INT47_001424 (A0A8H7UWK8)
  5-phospho-alpha-D-ribose 1-diphosphate + nicotinate + ATP + H2O = nicotinate beta-D-ribonucleotide + ADP + phosphate + diphosphate [RHEA:36163]

Sub-pathway: quinolinate from L-kynurenine
Step 1 of 3: kynurenine 3-monooxygenase (EC 1.14.13.9). Genes: BNA4 (INT47_008923, A0A8H7R490)
  L-kynurenine + NADPH + O2 + H(+) = 3-hydroxy-L-kynurenine + NADP(+) + H2O [RHEA:20545]
Step 2 of 3: kynureninase (EC 3.7.1.3). Genes: BNA5 (INT47_011955, A0A8H7R6Q3)
  3-hydroxy-L-kynurenine + H2O = 3-hydroxyanthranilate + L-alanine + H(+) [RHEA:25143]
  L-kynurenine + H2O = anthranilate + L-alanine + H(+) [RHEA:16813]
Step 3 of 3: 3-hydroxyanthranilate 3,4-dioxygenase (EC 1.13.11.6). Genes: BNA1 (INT47_010669, A0A8H7QS32)
  3-hydroxyanthranilate + O2 = (2Z,4Z)-2-amino-3-carboxymuconate 6-semialdehyde [RHEA:17953]

Sub-pathway: nicotinate D-ribonucleotide from quinolinate
Step 1 of 1: nicotinate-nucleotide diphosphorylase (carboxylating) (EC 2.4.2.19). Genes: INT47_008584 (A0A8H7R907)
  nicotinate beta-D-ribonucleotide + CO2 + diphosphate = quinolinate + 5-phospho-alpha-D-ribose 1-diphosphate + 2 H(+) [RHEA:12733]

Sub-pathway: deamido-NAD(+) from nicotinate D-ribonucleotide
Step 1 of 1: nicotinate-nucleotide adenylyltransferase (EC 2.7.7.18); nicotinamide-nucleotide adenylyltransferase (EC 2.7.7.1). Genes: INT47_006726 (A0A8H7QP31), INT47_008558 (A0A8H7V1E6)
  nicotinate beta-D-ribonucleotide + ATP + H(+) = deamido-NAD(+) + diphosphate [RHEA:22860]
  beta-nicotinamide D-ribonucleotide + ATP + H(+) = diphosphate + NAD(+) [RHEA:21360]

Sub-pathway: NAD(+) from deamido-NAD(+) (L-Gln route)
Step 1 of 1: NAD(+) synthase (glutamine-hydrolyzing) (EC 6.3.5.1). Genes: INT47_005254 (A0A8H7R723)
  deamido-NAD(+) + L-glutamine + ATP + H2O = L-glutamate + AMP + diphosphate + NAD(+) + H(+) [RHEA:24384]
